3-deoxy-D-manno-octulosonate biosynthesis in Estrella lausannensis

Class: Carbohydrate biosynthesis. Proteins placed by automatic annotation (unreviewed entries).

Sub-pathway: 3-deoxy-D-manno-octulosonate from D-ribulose 5-phosphate
Step 2 of 3: 3-deoxy-8-phosphooctulonate synthase (EC 2.5.1.55). Genes: kdsA (ELAC_0448, A0A0H5DPC1)
  D-arabinose 5-phosphate + phosphoenolpyruvate + H2O = 3-deoxy-alpha-D-manno-2-octulosonate-8-phosphate + phosphate [RHEA:14053]
